Pyruvate oxidation in Desulfobacca acetoxidans DSM 11109

Genome GCF_000195295.1 (Thermodesulfobacteriota); 7 of 10 orthologous groups present.

- AcoB, Pyruvate/2-oxoglutarate/acetoin dehydrogenase complex, dehydrogenase (E1) component, beta subunit (COG0022; EC 1.2.4.1): DESAC_RS01235 (WP_013705257.1, 325 aa)
  N(6)-[(R)-lipoyl]-L-lysyl-[protein] + pyruvate + H(+) = N(6)-[(R)-S(8)-acetyldihydrolipoyl]-L-lysyl-[protein] + CO2
- AceF, Pyruvate/2-oxoglutarate dehydrogenase complex, dihydrolipoamide acyltransferase (E2) component (COG0508; EC 2.3.1.12): DESAC_RS14420 (WP_013707798.1, 418 aa)
  N(6)-[(R)-dihydrolipoyl]-L-lysyl-[protein] + acetyl-CoA = N(6)-[(R)-S(8)-acetyldihydrolipoyl]-L-lysyl-[protein] + CoA
- PorA, Pyruvate:ferredoxin oxidoreductase or related 2-oxoacid:ferredoxin oxidoreductase, alpha subunit (COG0674; EC 1.2.7.1): DESAC_RS02700 (WP_013705543.1, 1292 aa), DESAC_RS06755 (WP_013706323.1, 391 aa), DESAC_RS09130 (WP_013706778.1, 382 aa), DESAC_RS10780 (WP_013707104.1, 563 aa)
  2 oxidized [2Fe-2S]-[ferredoxin] + pyruvate + CoA = 2 reduced [2Fe-2S]-[ferredoxin] + acetyl-CoA + CO2 + H(+)
- PorB, Pyruvate:ferredoxin oxidoreductase or related 2-oxoacid:ferredoxin oxidoreductase, beta subunit (COG1013; EC 1.2.7.1): DESAC_RS02700 (WP_013705543.1, 1292 aa), DESAC_RS06750 (WP_013706322.1, 329 aa), DESAC_RS10785 (WP_013707105.1, 284 aa), DESAC_RS13300 (WP_013707597.1, 280 aa)
  2 oxidized [2Fe-2S]-[ferredoxin] + pyruvate + CoA = 2 reduced [2Fe-2S]-[ferredoxin] + acetyl-CoA + CO2 + H(+)
- PorG, Pyruvate:ferredoxin oxidoreductase or related 2-oxoacid:ferredoxin oxidoreductase, gamma subunit (COG1014; EC 1.2.7.1): DESAC_RS02700 (WP_013705543.1, 1292 aa), DESAC_RS06765 (WP_013706325.1, 185 aa), DESAC_RS10780 (WP_013707104.1, 563 aa), DESAC_RS12765 (WP_013707490.1, 207 aa), DESAC_RS13310 (WP_052301965.1, 196 aa)
  2 oxidized [2Fe-2S]-[ferredoxin] + pyruvate + CoA = 2 reduced [2Fe-2S]-[ferredoxin] + acetyl-CoA + CO2 + H(+)
- AcoA, TPP-dependent pyruvate or acetoin dehydrogenase subunit alpha (COG1071; EC 1.2.4.1): DESAC_RS01240 (WP_041283722.1, 366 aa)
  N(6)-[(R)-lipoyl]-L-lysyl-[protein] + pyruvate + H(+) = N(6)-[(R)-S(8)-acetyldihydrolipoyl]-L-lysyl-[protein] + CO2
- PorD, Pyruvate:ferredoxin oxidoreductase or related 2-oxoacid:ferredoxin oxidoreductase, delta subunit (COG1144; EC 1.2.7.1): DESAC_RS02700 (WP_013705543.1, 1292 aa), DESAC_RS06760 (WP_013706324.1, 97 aa)
  2 oxidized [2Fe-2S]-[ferredoxin] + pyruvate + CoA = 2 reduced [2Fe-2S]-[ferredoxin] + acetyl-CoA + CO2 + H(+)
Not found in this genome: PflD (COG1882), AceE (COG2609), PDC1 (COG3961)
